Clusters of the STRING functional association network
Organism: Dentipellis fragilis
Each line gives the genes, then the name.

LSM8 (U6 snRNA-associated Sm-like protein LSm8); EVG20_g8231 (Uncharacterized protein); EVG20_g3064 (Nop domain-containing protein); EVG20_g2543 (Uncharacterized protein); EVG20_g1678 (Uncharacterized protein) -> U4/U6 x U5 tri-snRNP complex
EVG20_g8225 (Tr-type G domain-containing protein); EVG20_g5958 (Uncharacterized protein); EVG20_g4276 (Uncharacterized protein); EVG20_g2606 (Uncharacterized protein); EVG20_g1894 (Uncharacterized protein); EVG20_g162 (JAB_MPN domain-containing protein) -> Mixed, incl. U5 snRNA binding, and Pre-mRNA-splicing factor Syf1-like
EVG20_g11632 (Uncharacterized protein); EVG20_g10453 (Uncharacterized protein); EVG20_g9906 (Uncharacterized protein); EVG20_g9917 (Uncharacterized protein); EVG20_g9733 (DUF262 domain-containing protein); EVG20_g8477 (Slu7 domain-containing protein); EVG20_g7813 (WD_REPEATS_REGION domain-containing protein); EVG20_g7548 (RRM domain-containing protein); EVG20_g7415 (DUF262 domain-containing protein); EVG20_g7238 (Peptidyl-prolyl cis-trans isomerase); EVG20_g6665 (Delta-aminolevulinic acid dehydratase); EVG20_g6326 (Uncharacterized protein); EVG20_g6296 (RBR-type E3 ubiquitin transferase); EVG20_g6019 (Uncharacterized protein); EVG20_g5325 (Uncharacterized protein); EVG20_g5287 (Uncharacterized protein); EVG20_g5289 (Uncharacterized protein); EVG20_g4646 (FHA domain-containing protein); EVG20_g4504 (WD_REPEATS_REGION domain-containing protein); EVG20_g4613 (MI domain-containing protein); EVG20_g3632 (Uncharacterized protein); EVG20_g3252 (RRM domain-containing protein); EVG20_g3153 (Uncharacterized protein); EVG20_g3309 (Uncharacterized protein); EVG20_g3271 (Uncharacterized protein); EVG20_g2848 (DUF1716 domain-containing protein); EVG20_g3111 (PWI domain-containing protein); EVG20_g2683 (Uncharacterized protein); EVG20_g1786 (Uncharacterized protein); EVG20_g1879 (Uncharacterized protein); EVG20_g1433 (Uncharacterized protein); EVG20_g1717 (Uncharacterized protein); EVG20_g964 (Uncharacterized protein); EVG20_g959 (SFM domain-containing protein); EVG20_g211 (Cir_N domain-containing protein) -> Prp19 complex, and mRNA Splicing
EVG20_g9906 (Uncharacterized protein); EVG20_g9733 (DUF262 domain-containing protein); EVG20_g8477 (Slu7 domain-containing protein); EVG20_g7415 (DUF262 domain-containing protein); EVG20_g7238 (Peptidyl-prolyl cis-trans isomerase); EVG20_g6326 (Uncharacterized protein); EVG20_g6296 (RBR-type E3 ubiquitin transferase); EVG20_g5325 (Uncharacterized protein); EVG20_g4646 (FHA domain-containing protein); EVG20_g4504 (WD_REPEATS_REGION domain-containing protein); EVG20_g4613 (MI domain-containing protein); EVG20_g3252 (RRM domain-containing protein); EVG20_g3153 (Uncharacterized protein); EVG20_g3309 (Uncharacterized protein); EVG20_g3271 (Uncharacterized protein); EVG20_g3111 (PWI domain-containing protein); EVG20_g2683 (Uncharacterized protein); EVG20_g1786 (Uncharacterized protein); EVG20_g1717 (Uncharacterized protein); EVG20_g959 (SFM domain-containing protein); EVG20_g211 (Cir_N domain-containing protein) -> Mixed, incl. Spliceosomal conformational changes to generate catalytic conformation, and RES complex
EVG20_g9733 (DUF262 domain-containing protein); EVG20_g8477 (Slu7 domain-containing protein); EVG20_g7238 (Peptidyl-prolyl cis-trans isomerase); EVG20_g6296 (RBR-type E3 ubiquitin transferase); EVG20_g5325 (Uncharacterized protein); EVG20_g4646 (FHA domain-containing protein); EVG20_g4504 (WD_REPEATS_REGION domain-containing protein); EVG20_g4613 (MI domain-containing protein); EVG20_g3252 (RRM domain-containing protein); EVG20_g3309 (Uncharacterized protein); EVG20_g3271 (Uncharacterized protein); EVG20_g3111 (PWI domain-containing protein); EVG20_g2683 (Uncharacterized protein); EVG20_g1786 (Uncharacterized protein); EVG20_g1717 (Uncharacterized protein) -> Mixed, incl. Spliceosomal conformational changes to generate catalytic conformation, and RES complex
EVG20_g7238 (Peptidyl-prolyl cis-trans isomerase); EVG20_g5325 (Uncharacterized protein); EVG20_g4504 (WD_REPEATS_REGION domain-containing protein); EVG20_g4613 (MI domain-containing protein); EVG20_g3111 (PWI domain-containing protein) -> Mixed, incl. PWI domain, and Domain in DAP-5, eIF4G, MA-3 and other proteins.
EVG20_g4646 (FHA domain-containing protein); EVG20_g3252 (RRM domain-containing protein); EVG20_g3309 (Uncharacterized protein); EVG20_g3271 (Uncharacterized protein); EVG20_g2683 (Uncharacterized protein); EVG20_g1717 (Uncharacterized protein) -> Mixed, incl. RES complex, and snoRNA splicing
EVG20_g9906 (Uncharacterized protein); EVG20_g7415 (DUF262 domain-containing protein); EVG20_g6326 (Uncharacterized protein); EVG20_g3153 (Uncharacterized protein); EVG20_g959 (SFM domain-containing protein); EVG20_g211 (Cir_N domain-containing protein) -> Mixed, incl. Generation of catalytic spliceosome for second transesterification step, and CBF1-interacting co-repressor CIR, N-terminal domain
EVG20_g11632 (Uncharacterized protein); EVG20_g10453 (Uncharacterized protein); EVG20_g9917 (Uncharacterized protein); EVG20_g7813 (WD_REPEATS_REGION domain-containing protein); EVG20_g7548 (RRM domain-containing protein); EVG20_g6665 (Delta-aminolevulinic acid dehydratase); EVG20_g6019 (Uncharacterized protein); EVG20_g5287 (Uncharacterized protein); EVG20_g5289 (Uncharacterized protein); EVG20_g3632 (Uncharacterized protein); EVG20_g2848 (DUF1716 domain-containing protein); EVG20_g1879 (Uncharacterized protein); EVG20_g1433 (Uncharacterized protein); EVG20_g964 (Uncharacterized protein) -> Prp19 complex, and Porphyrin biosynthesis
EVG20_g10453 (Uncharacterized protein); EVG20_g9917 (Uncharacterized protein); EVG20_g7548 (RRM domain-containing protein); EVG20_g5287 (Uncharacterized protein); EVG20_g3632 (Uncharacterized protein); EVG20_g1879 (Uncharacterized protein) -> Prp19 complex
EVG20_g7813 (WD_REPEATS_REGION domain-containing protein); EVG20_g6019 (Uncharacterized protein); EVG20_g5289 (Uncharacterized protein); EVG20_g2848 (DUF1716 domain-containing protein); EVG20_g1433 (Uncharacterized protein) -> Prp19 complex, and mRNA cis splicing, via spliceosome
EVG20_g10656 (Uncharacterized protein); EVG20_g9674 (Uncharacterized protein); EVG20_g3760 (Peptidyl-prolyl cis-trans isomerase); EVG20_g3748 (Uncharacterized protein); EVG20_g3515 (Peptidyl-prolyl cis-trans isomerase); EVG20_g2346 (Uncharacterized protein); EVG20_g1564 (Uncharacterized protein); EVG20_g75 (Uncharacterized protein) -> Mixed, incl. Cyclophilin-type peptidyl-prolyl cis-trans isomerase, cyclophilin A-like, and Cwf19-like protein
EVG20_g9834 (MFAP1 domain-containing protein); EVG20_g6398 (Uncharacterized protein); EVG20_g5141 (C2H2-type domain-containing protein); EVG20_g4499 (Ubiquitin-like domain-containing protein); EVG20_g1743 (Uncharacterized protein) -> Mixed, incl. Ubiquitin family, and Matrin/U1-C-like, C2H2-type zinc finger
EVG20_g7474 (WD_REPEATS_REGION domain-containing protein); EVG20_g6222 (Matrin-type domain-containing protein); EVG20_g4837 (RED_N domain-containing protein); EVG20_g4275 (PPIase cyclophilin-type domain-containing protein); EVG20_g3090 (WD_REPEATS_REGION domain-containing protein) -> U1-C, C2H2-type zinc finger, and Enzyme-substrate adaptor activity
EVG20_g11415 (DEAD domain-containing protein); EVG20_g4747 (DPBB_1 domain-containing protein); EVG20_g2984 (RRM domain-containing protein); EVG20_g2914 (Protein kinase domain-containing protein); EVG20_g380 (G-patch domain-containing protein) -> Mixed, incl. Positive regulation of mRNA splicing, via spliceosome, and Lytic transglycolase
EVG20_g10679 (Uncharacterized protein); EVG20_g10503 (WHIM1 domain-containing protein); EVG20_g10507 (Uncharacterized protein); EVG20_g10504 (Uncharacterized protein); EVG20_g9815 (Nkap_C domain-containing protein); EVG20_g9928 (Uncharacterized protein); EVG20_g8972 (Uncharacterized protein); EVG20_g8193 (Uncharacterized protein); EVG20_g7911 (Uncharacterized protein); EVG20_g7302 (Uncharacterized protein); EVG20_g7384 (Uncharacterized protein); EVG20_g7041 (Uncharacterized protein); EVG20_g6595 (Sde2_N_Ubi domain-containing protein); EVG20_g5455 (Uncharacterized protein); EVG20_g2927 (Uncharacterized protein); EVG20_g319 (DUF2040 domain-containing protein) -> Mixed, incl. XAP5 protein, and Cell death
EVG20_g10503 (WHIM1 domain-containing protein); EVG20_g10504 (Uncharacterized protein); EVG20_g9815 (Nkap_C domain-containing protein); EVG20_g9928 (Uncharacterized protein); EVG20_g8972 (Uncharacterized protein); EVG20_g8193 (Uncharacterized protein); EVG20_g7911 (Uncharacterized protein); EVG20_g7302 (Uncharacterized protein); EVG20_g7384 (Uncharacterized protein); EVG20_g6595 (Sde2_N_Ubi domain-containing protein) -> Mixed, incl. WHIM1 domain, and XAP5 protein
EVG20_g10503 (WHIM1 domain-containing protein); EVG20_g10504 (Uncharacterized protein); EVG20_g9815 (Nkap_C domain-containing protein); EVG20_g7384 (Uncharacterized protein); EVG20_g6595 (Sde2_N_Ubi domain-containing protein) -> Mixed, incl. WHIM1 domain, and Negative regulation of protein kinase activity
EVG20_g9849 (RRM domain-containing protein); EVG20_g4846 (WD_REPEATS_REGION domain-containing protein); EVG20_g4614 (Uncharacterized protein); EVG20_g1168 (Uncharacterized protein); EVG20_g611 (SNRNP27 domain-containing protein) -> Mixed, incl. Zn-finger in ubiquitin-hydrolases and other protein, and Domain of unknown function DUF1793
EVG20_g11524 (Uncharacterized protein); EVG20_g11446 (GH16 domain-containing protein); EVG20_g11542 (Uncharacterized protein); EVG20_g10615 (Uncharacterized protein); EVG20_g10518 (DUF1768 domain-containing protein); EVG20_g10331 (Uncharacterized protein); EVG20_g9874 (Uncharacterized protein); EVG20_g9685 (G-patch domain-containing protein); EVG20_g9523 (Uncharacterized protein); EVG20_g9111 (FoP_duplication domain-containing protein); EVG20_g9323 (Uncharacterized protein); EVG20_g8087 (RRM domain-containing protein); EVG20_g7003 (Uncharacterized protein); EVG20_g7233 (Uncharacterized protein); EVG20_g7281 (Uncharacterized protein); EVG20_g6550 (Uncharacterized protein); EVG20_g6313 (Uncharacterized protein); EVG20_g6327 (NTF2 domain-containing protein); EVG20_g6292 (GH16 domain-containing protein); EVG20_g6199 (Smg4_UPF3 domain-containing protein); EVG20_g5848 (GH16 domain-containing protein); EVG20_g4785 (MIF4G domain-containing protein); EVG20_g5229 (Uncharacterized protein); EVG20_g5074 (RRM domain-containing protein); EVG20_g4064 (Uncharacterized protein); EVG20_g4063 (Uncharacterized protein); EVG20_g3785 (Uncharacterized protein); EVG20_g4148 (Uncharacterized protein); EVG20_g3908 (Uncharacterized protein); EVG20_g2406 (GH16 domain-containing protein); EVG20_g2574 (Uncharacterized protein); EVG20_g2236 (RRM domain-containing protein); EVG20_g2024 (FoP_duplication domain-containing protein); EVG20_g1119 (Uncharacterized protein); EVG20_g1765 (Pinin_SDK_memA domain-containing protein); EVG20_g2026 (GH16 domain-containing protein); EVG20_g2023 (RRM domain-containing protein); EVG20_g1267 (PINc domain-containing protein); EVG20_g910 (RRM domain-containing protein); EVG20_g501 (RRM domain-containing protein); EVG20_g613 (Nuclear cap-binding protein subunit 2); EVG20_g998 (Uncharacterized protein); EVG20_g1301 (Uncharacterized protein); EVG20_g773 (Uncharacterized protein); EVG20_g1130 (Uncharacterized protein); EVG20_g660 (WD_REPEATS_REGION domain-containing protein); EVG20_g74 (Uncharacterized protein); EVG20_g554 (RRM domain-containing protein) -> RNA Polymerase II Transcription Termination, and mRNA surveillance pathway
EVG20_g10615 (Uncharacterized protein); EVG20_g10518 (DUF1768 domain-containing protein); EVG20_g10331 (Uncharacterized protein); EVG20_g9685 (G-patch domain-containing protein); EVG20_g9111 (FoP_duplication domain-containing protein); EVG20_g9323 (Uncharacterized protein); EVG20_g8087 (RRM domain-containing protein); EVG20_g7003 (Uncharacterized protein); EVG20_g7233 (Uncharacterized protein); EVG20_g6313 (Uncharacterized protein); EVG20_g6327 (NTF2 domain-containing protein); EVG20_g6199 (Smg4_UPF3 domain-containing protein); EVG20_g3785 (Uncharacterized protein); EVG20_g4148 (Uncharacterized protein); EVG20_g2406 (GH16 domain-containing protein); EVG20_g2574 (Uncharacterized protein); EVG20_g2024 (FoP_duplication domain-containing protein); EVG20_g1765 (Pinin_SDK_memA domain-containing protein); EVG20_g2026 (GH16 domain-containing protein); EVG20_g2023 (RRM domain-containing protein); EVG20_g1267 (PINc domain-containing protein); EVG20_g910 (RRM domain-containing protein); EVG20_g501 (RRM domain-containing protein); EVG20_g1301 (Uncharacterized protein); EVG20_g773 (Uncharacterized protein); EVG20_g660 (WD_REPEATS_REGION domain-containing protein); EVG20_g74 (Uncharacterized protein); EVG20_g554 (RRM domain-containing protein) -> Transport of Mature mRNA derived from an Intron-Containing Transcript, and Nuclear-transcribed mRNA catabolic process, nonsense-mediated decay
EVG20_g10518 (DUF1768 domain-containing protein); EVG20_g8087 (RRM domain-containing protein); EVG20_g7003 (Uncharacterized protein); EVG20_g7233 (Uncharacterized protein); EVG20_g6199 (Smg4_UPF3 domain-containing protein); EVG20_g3785 (Uncharacterized protein); EVG20_g2574 (Uncharacterized protein); EVG20_g1765 (Pinin_SDK_memA domain-containing protein); EVG20_g2023 (RRM domain-containing protein); EVG20_g1267 (PINc domain-containing protein); EVG20_g910 (RRM domain-containing protein); EVG20_g501 (RRM domain-containing protein); EVG20_g1301 (Uncharacterized protein); EVG20_g773 (Uncharacterized protein); EVG20_g554 (RRM domain-containing protein) -> Exon-exon junction complex, and mRNA surveillance pathway
EVG20_g7003 (Uncharacterized protein); EVG20_g3785 (Uncharacterized protein); EVG20_g2023 (RRM domain-containing protein); EVG20_g773 (Uncharacterized protein); EVG20_g554 (RRM domain-containing protein) -> Exon-exon junction complex, and Regulation of RNA helicase activity
EVG20_g7233 (Uncharacterized protein); EVG20_g6199 (Smg4_UPF3 domain-containing protein); EVG20_g2574 (Uncharacterized protein); EVG20_g1267 (PINc domain-containing protein); EVG20_g910 (RRM domain-containing protein); EVG20_g1301 (Uncharacterized protein) -> Nuclear-transcribed mRNA catabolic process, nonsense-mediated decay
EVG20_g10331 (Uncharacterized protein); EVG20_g9685 (G-patch domain-containing protein); EVG20_g9111 (FoP_duplication domain-containing protein); EVG20_g9323 (Uncharacterized protein); EVG20_g6313 (Uncharacterized protein); EVG20_g6327 (NTF2 domain-containing protein); EVG20_g4148 (Uncharacterized protein); EVG20_g2024 (FoP_duplication domain-containing protein); EVG20_g660 (WD_REPEATS_REGION domain-containing protein); EVG20_g74 (Uncharacterized protein) -> Transcription export complex, and Nuclear transport factor 2 domain
EVG20_g10331 (Uncharacterized protein); EVG20_g9685 (G-patch domain-containing protein); EVG20_g9323 (Uncharacterized protein); EVG20_g4148 (Uncharacterized protein); EVG20_g660 (WD_REPEATS_REGION domain-containing protein) -> THO complex
EVG20_g10543 (Uncharacterized protein); EVG20_g10360 (Uncharacterized protein); EVG20_g9565 (DUF2235 domain-containing protein); EVG20_g6623 (Uncharacterized protein); EVG20_g4650 (DUF2235 domain-containing protein); EVG20_g4767 (Uncharacterized protein) -> Domain of unknown function DUF2235, and Mycotoxin biosynthesis protein UstYa-like
EVG20_g11524 (Uncharacterized protein); EVG20_g11446 (GH16 domain-containing protein); EVG20_g11542 (Uncharacterized protein); EVG20_g9523 (Uncharacterized protein); EVG20_g7281 (Uncharacterized protein); EVG20_g6550 (Uncharacterized protein); EVG20_g4785 (MIF4G domain-containing protein); EVG20_g5229 (Uncharacterized protein); EVG20_g5074 (RRM domain-containing protein); EVG20_g4064 (Uncharacterized protein); EVG20_g4063 (Uncharacterized protein); EVG20_g3908 (Uncharacterized protein); EVG20_g2236 (RRM domain-containing protein); EVG20_g1119 (Uncharacterized protein); EVG20_g613 (Nuclear cap-binding protein subunit 2); EVG20_g998 (Uncharacterized protein); EVG20_g1130 (Uncharacterized protein) -> Mixed, incl. Nuclear cap binding complex, and U1 snRNP
EVG20_g6550 (Uncharacterized protein); EVG20_g4785 (MIF4G domain-containing protein); EVG20_g4064 (Uncharacterized protein); EVG20_g1119 (Uncharacterized protein); EVG20_g613 (Nuclear cap-binding protein subunit 2) -> Nuclear cap binding complex, and Phenylpropanoid biosynthesis
EVG20_g11524 (Uncharacterized protein); EVG20_g11542 (Uncharacterized protein); EVG20_g5074 (RRM domain-containing protein); EVG20_g2236 (RRM domain-containing protein); EVG20_g1130 (Uncharacterized protein) -> Mixed, incl. Positive regulation of mRNA splicing, via spliceosome, and Nuclear cap binding complex
EVG20_g11711 (Uncharacterized protein); EVG20_g11436 (Uncharacterized protein); EVG20_g11600 (RanBP2-type domain-containing protein); EVG20_g11224 (MIF4G domain-containing protein); EVG20_g11402 (Uncharacterized protein); EVG20_g11168 (HTH La-type RNA-binding domain-containing protein); EVG20_g11226 (eIF_4G1 domain-containing protein); EVG20_g10647 (Uncharacterized protein); EVG20_g9868 (Uncharacterized protein); EVG20_g9655 (Uncharacterized protein); EVG20_g9603 (MI domain-containing protein); EVG20_g9601 (RRM domain-containing protein); EVG20_g9500 (Uncharacterized protein); EVG20_g9325 (Uncharacterized protein); EVG20_g8848 (HTH La-type RNA-binding domain-containing protein); EVG20_g8812 (Uncharacterized protein); EVG20_g8428 (eIF_4G1 domain-containing protein); EVG20_g8799 (Uncharacterized protein); EVG20_g8558 (Uncharacterized protein); EVG20_g8165 (Uncharacterized protein); EVG20_g7930 (Uncharacterized protein); EVG20_g7483 (Uncharacterized protein); EVG20_g7524 (MI domain-containing protein); EVG20_g5716 (Uncharacterized protein); EVG20_g5336 (RRM domain-containing protein); EVG20_g4116 (Uncharacterized protein); EVG20_g3952 (Uncharacterized protein); EVG20_g4292 (Uncharacterized protein); EVG20_g3128 (Telomerase reverse transcriptase); EVG20_g2963 (Uncharacterized protein); EVG20_g995 (Uncharacterized protein); EVG20_g841 (MIF4G domain-containing protein); EVG20_g839 (MIF4G domain-containing protein); EVG20_g538 (Uncharacterized protein); EVG20_g1487 (RRM domain-containing protein); EVG20_g496 (Uncharacterized protein); EVG20_g973 (RRM domain-containing protein); EVG20_g840 (MIF4G domain-containing protein); EVG20_g556 (Uncharacterized protein); EVG20_g332 (Polyadenylate-binding protein); EVG20_g220 (Uncharacterized protein); EVG20_g898 (Uncharacterized protein) -> Mixed, incl. Eukaryotic translation initiation factor 4F complex, and Nucleotide-binding alpha-beta plait domain superfamily
EVG20_g11711 (Uncharacterized protein); EVG20_g11224 (MIF4G domain-containing protein); EVG20_g11402 (Uncharacterized protein); EVG20_g11168 (HTH La-type RNA-binding domain-containing protein); EVG20_g11226 (eIF_4G1 domain-containing protein); EVG20_g10647 (Uncharacterized protein); EVG20_g9868 (Uncharacterized protein); EVG20_g9655 (Uncharacterized protein); EVG20_g9603 (MI domain-containing protein); EVG20_g9325 (Uncharacterized protein); EVG20_g8812 (Uncharacterized protein); EVG20_g8428 (eIF_4G1 domain-containing protein); EVG20_g8165 (Uncharacterized protein); EVG20_g7930 (Uncharacterized protein); EVG20_g7483 (Uncharacterized protein); EVG20_g7524 (MI domain-containing protein); EVG20_g5716 (Uncharacterized protein); EVG20_g5336 (RRM domain-containing protein); EVG20_g4116 (Uncharacterized protein); EVG20_g3952 (Uncharacterized protein); EVG20_g4292 (Uncharacterized protein); EVG20_g3128 (Telomerase reverse transcriptase); EVG20_g995 (Uncharacterized protein); EVG20_g841 (MIF4G domain-containing protein); EVG20_g839 (MIF4G domain-containing protein); EVG20_g538 (Uncharacterized protein); EVG20_g1487 (RRM domain-containing protein); EVG20_g496 (Uncharacterized protein); EVG20_g973 (RRM domain-containing protein); EVG20_g840 (MIF4G domain-containing protein); EVG20_g556 (Uncharacterized protein); EVG20_g332 (Polyadenylate-binding protein); EVG20_g220 (Uncharacterized protein) -> Mixed, incl. Eukaryotic translation initiation factor 4F complex, and RNA recognition motif
EVG20_g11711 (Uncharacterized protein); EVG20_g11224 (MIF4G domain-containing protein); EVG20_g11226 (eIF_4G1 domain-containing protein); EVG20_g10647 (Uncharacterized protein); EVG20_g9868 (Uncharacterized protein); EVG20_g9655 (Uncharacterized protein); EVG20_g9603 (MI domain-containing protein); EVG20_g9325 (Uncharacterized protein); EVG20_g8812 (Uncharacterized protein); EVG20_g8428 (eIF_4G1 domain-containing protein); EVG20_g8165 (Uncharacterized protein); EVG20_g7483 (Uncharacterized protein); EVG20_g7524 (MI domain-containing protein); EVG20_g4116 (Uncharacterized protein); EVG20_g3952 (Uncharacterized protein); EVG20_g995 (Uncharacterized protein); EVG20_g841 (MIF4G domain-containing protein); EVG20_g839 (MIF4G domain-containing protein); EVG20_g538 (Uncharacterized protein); EVG20_g1487 (RRM domain-containing protein); EVG20_g496 (Uncharacterized protein); EVG20_g973 (RRM domain-containing protein); EVG20_g840 (MIF4G domain-containing protein); EVG20_g332 (Polyadenylate-binding protein) -> Mixed, incl. Eukaryotic translation initiation factor 4F complex, and PABC (PABP) domain
EVG20_g10647 (Uncharacterized protein); EVG20_g9868 (Uncharacterized protein); EVG20_g9603 (MI domain-containing protein); EVG20_g8812 (Uncharacterized protein); EVG20_g8428 (eIF_4G1 domain-containing protein); EVG20_g8165 (Uncharacterized protein); EVG20_g7483 (Uncharacterized protein); EVG20_g4116 (Uncharacterized protein); EVG20_g3952 (Uncharacterized protein); EVG20_g995 (Uncharacterized protein); EVG20_g839 (MIF4G domain-containing protein); EVG20_g538 (Uncharacterized protein); EVG20_g496 (Uncharacterized protein); EVG20_g973 (RRM domain-containing protein); EVG20_g840 (MIF4G domain-containing protein); EVG20_g332 (Polyadenylate-binding protein) -> Mixed, incl. Eukaryotic translation initiation factor 4F complex, and PABC (PABP) domain
EVG20_g9868 (Uncharacterized protein); EVG20_g9603 (MI domain-containing protein); EVG20_g8428 (eIF_4G1 domain-containing protein); EVG20_g7483 (Uncharacterized protein); EVG20_g3952 (Uncharacterized protein); EVG20_g995 (Uncharacterized protein); EVG20_g538 (Uncharacterized protein); EVG20_g496 (Uncharacterized protein); EVG20_g973 (RRM domain-containing protein); EVG20_g332 (Polyadenylate-binding protein) -> Mixed, incl. PABC (PABP) domain, and eIF4G, eIF4e-binding domain superfamily
EVG20_g9868 (Uncharacterized protein); EVG20_g8428 (eIF_4G1 domain-containing protein); EVG20_g3952 (Uncharacterized protein); EVG20_g973 (RRM domain-containing protein); EVG20_g332 (Polyadenylate-binding protein) -> Translation initiation complex formation, and Eisosome component PIL1
EVG20_g11711 (Uncharacterized protein); EVG20_g11224 (MIF4G domain-containing protein); EVG20_g11226 (eIF_4G1 domain-containing protein); EVG20_g7524 (MI domain-containing protein); EVG20_g841 (MIF4G domain-containing protein) -> Initiation factor 4G, and eIF4G, eIF4e-binding domain superfamily
EVG20_g5716 (Uncharacterized protein); EVG20_g4292 (Uncharacterized protein); EVG20_g3128 (Telomerase reverse transcriptase); EVG20_g556 (Uncharacterized protein); EVG20_g220 (Uncharacterized protein) -> Mixed, incl. Telomere, and Est1/Ebs1-like
EVG20_g11600 (RanBP2-type domain-containing protein); EVG20_g9601 (RRM domain-containing protein); EVG20_g8799 (Uncharacterized protein); EVG20_g8558 (Uncharacterized protein); EVG20_g898 (Uncharacterized protein) -> Mixed, incl. RNA recognition motif. (a.k.a. RRM, RBD, or RNP domain), and Zinc finger, RanBP2-type superfamily
EVG20_g11094 (PAT1 domain-containing protein); EVG20_g10415 (Sm domain-containing protein); EVG20_g9781 (Uncharacterized protein); EVG20_g8933 (Uncharacterized protein); EVG20_g7781 (Uncharacterized protein); LSM4 (U6 snRNA-associated Sm-like protein LSm4); EVG20_g7227 (Uncharacterized protein); EVG20_g6450 (Nudix hydrolase domain-containing protein); EVG20_g6415 (Uncharacterized protein); EVG20_g5744 (Uncharacterized protein); EVG20_g5030 (Nudix hydrolase domain-containing protein); EVG20_g4233 (Uncharacterized protein); EVG20_g4310 (Uncharacterized protein); EVG20_g3944 (Nudix hydrolase domain-containing protein); EVG20_g4048 (Uncharacterized protein); EVG20_g3770 (Sm domain-containing protein); EVG20_g3451 (Uncharacterized protein); LSM5 (U6 snRNA-associated Sm-like protein LSm5); LSM1 (U6 snRNA-associated Sm-like protein LSm1); EVG20_g1137 (Nudix hydrolase domain-containing protein); EVG20_g719 (Uncharacterized protein); EVG20_g394 (Uncharacterized protein); EVG20_g945 (Nudix hydrolase domain-containing protein); EVG20_g169 (Uncharacterized protein) -> mRNA decay by 5 to 3 exoribonuclease, and CoA pyrophosphatase activity
